Aliivibrio_sp__A10_bc56__testmultiplegenomes_RAST_fbamodel_SEED_model (TheMEMOLab/SalmonMicrobialGenomeAtlas_SMGA): Glutathione metabolism
Organism: Aliivibrio sp.
5 reactions and 12 genes.
The model file names no subsystems; reactions are grouped by the subsystem or pathway that their identifiers have in BiGG, VMH, KEGG or MetaCyc, so a group may be only a fragment of its pathway.

- ATP + Glycine + gamma-Glutamylcysteine -> ADP + Phosphate + GSH + H+ in the cytosol_0. gamma-L-Glutamyl-L-cysteine:glycine ligase (ADP-forming) (EC 6.3.2.3), encoded by Aliivibrio_sp._A10_bc56__testmultiplegenomes.RAST.CDS.511 or Aliivibrio_sp._A10_bc56__testmultiplegenomes.RAST.CDS.620.
- H2O + GSH <-> L-Glutamate + Cys-Gly in the cytosol_0. glutathione gamma glutamylaminopeptidase (EC 2.3.2.2, 3.4.19.13), encoded by Aliivibrio_sp._A10_bc56__testmultiplegenomes.RAST.CDS.2736.
- ATP + L-Glutamate + L-Cysteine -> ADP + Phosphate + H+ + gamma-Glutamylcysteine in the cytosol_0. L-Glutamate:L-cysteine gamma-ligase (ADP-forming) (EC 6.3.2.2), encoded by Aliivibrio_sp._A10_bc56__testmultiplegenomes.RAST.CDS.1611 or Aliivibrio_sp._A10_bc56__testmultiplegenomes.RAST.CDS.514.
- H2O + Cys-Gly <-> Glycine + L-Cysteine in the cytosol_0. L cysteinylglycine dipeptidase (EC 3.4.11.1, 3.4.11.2, 3.4.11.23), encoded by Aliivibrio_sp._A10_bc56__testmultiplegenomes.RAST.CDS.467 or Aliivibrio_sp._A10_bc56__testmultiplegenomes.RAST.CDS.2678 or Aliivibrio_sp._A10_bc56__testmultiplegenomes.RAST.CDS.2419 or (Aliivibrio_sp._A10_bc56__testmultiplegenomes.RAST.CDS.312 or Aliivibrio_sp._A10_bc56__testmultiplegenomes.RAST.CDS.645) or Aliivibrio_sp._A10_bc56__testmultiplegenomes.RAST.CDS.2678 or Aliivibrio_sp._A10_bc56__testmultiplegenomes.RAST.CDS.1684.
- NADP + 2 GSH <-> NADPH + H+ + Oxidized glutathione in the cytosol_0. glutathione:NADP+ oxidoreductase (EC 1.6.4.2, 1.8.1.7), encoded by Aliivibrio_sp._A10_bc56__testmultiplegenomes.RAST.CDS.990.